A KEGG organism pathway
Organism: Pseudomonas cucumis (Prokaryotes > Bacteria > other Gammaproteobacteria > Pseudomonas)
Derived from the reference map by orthology, which does not show that the pathway is active here.
Only part of this genome's gene assignments is listed here.

## Reaction sequence 1
1. 5-Phospho-alpha-D-ribose 1-diphosphate + L-Glutamine => 5-Phosphoribosylamine. 5-Phosphoribosylamine + Diphosphate + L-Glutamate <=> L-Glutamine + 5-Phospho-alpha-D-ribose 1-diphosphate + H2O (R01072, EC 2.4.2.14). Catalysed by amidophosphoribosyltransferase: purF (PSH97_10005).
2. 5-Phosphoribosylamine => 5'-Phosphoribosylglycinamide. ATP + 5-Phosphoribosylamine + Glycine <=> ADP + Orthophosphate + 5'-Phosphoribosylglycinamide (R04144, EC 6.3.4.13). Catalysed by phosphoribosylamine---glycine ligase: purD (PSH97_02935).
3. 5'-Phosphoribosylglycinamide => 5'-Phosphoribosyl-N-formylglycinamide. 10-Formyltetrahydrofolate + 5'-Phosphoribosylglycinamide <=> Tetrahydrofolate + 5'-Phosphoribosyl-N-formylglycinamide (R04325, EC 2.1.2.2). Catalysed by phosphoribosylglycinamide formyltransferase 1: purN (PSH97_08410). Alternatively: Formate + ATP + 5'-Phosphoribosylglycinamide <=> ADP + Orthophosphate + 5'-Phosphoribosyl-N-formylglycinamide (R06974, EC 6.3.1.21). Catalysed by phosphoribosylglycinamide formyltransferase 2: purT (PSH97_22720).
4. 5'-Phosphoribosyl-N-formylglycinamide => 2-(Formamido)-N1-(5'-phosphoribosyl)acetamidine. ATP + 5'-Phosphoribosyl-N-formylglycinamide + L-Glutamine + H2O <=> ADP + Orthophosphate + 2-(Formamido)-N1-(5'-phosphoribosyl)acetamidine + L-Glutamate (R04463, EC 6.3.5.3). Catalysed by phosphoribosylformylglycinamidine synthase: purL (PSH97_22915).
5. 2-(Formamido)-N1-(5'-phosphoribosyl)acetamidine => Aminoimidazole ribotide. ATP + 2-(Formamido)-N1-(5'-phosphoribosyl)acetamidine <=> ADP + Orthophosphate + Aminoimidazole ribotide (R04208, EC 6.3.3.1). Catalysed by phosphoribosylformylglycinamidine cyclo-ligase: purM (PSH97_08415).
6. Aminoimidazole ribotide => 5-Carboxyamino-1-(5-phospho-D-ribosyl)imidazole. ATP + Aminoimidazole ribotide + HCO3- <=> ADP + Orthophosphate + 5-Carboxyamino-1-(5-phospho-D-ribosyl)imidazole (R07404, EC 6.3.4.18). Catalysed by 5-(carboxyamino)imidazole ribonucleotide synthase: PSH97_27950.
7. 5-Carboxyamino-1-(5-phospho-D-ribosyl)imidazole <=> 1-(5-Phospho-D-ribosyl)-5-amino-4-imidazolecarboxylate (R07405, EC 5.4.99.18). Catalysed by 5-(carboxyamino)imidazole ribonucleotide mutase: purE (PSH97_27955).
8. 1-(5-Phospho-D-ribosyl)-5-amino-4-imidazolecarboxylate <=> 1-(5'-Phosphoribosyl)-5-amino-4-(N-succinocarboxamide)-imidazole. ATP + 1-(5-Phospho-D-ribosyl)-5-amino-4-imidazolecarboxylate + L-Aspartate <=> ADP + Orthophosphate + 1-(5'-Phosphoribosyl)-5-amino-4-(N-succinocarboxamide)-imidazole (R04591, EC 6.3.2.6). Catalysed by phosphoribosylaminoimidazole-succinocarboxamide synthase: PSH97_06610.
9. 1-(5'-Phosphoribosyl)-5-amino-4-(N-succinocarboxamide)-imidazole <=> 1-(5'-Phosphoribosyl)-5-amino-4-imidazolecarboxamide. 1-(5'-Phosphoribosyl)-5-amino-4-(N-succinocarboxamide)-imidazole <=> Fumarate + 1-(5'-Phosphoribosyl)-5-amino-4-imidazolecarboxamide (R04559, EC 4.3.2.2). Catalysed by adenylosuccinate lyase: purB (PSH97_18365).
10. 1-(5'-Phosphoribosyl)-5-amino-4-imidazolecarboxamide => 1-(5'-Phosphoribosyl)-5-formamido-4-imidazolecarboxamide. 10-Formyltetrahydrofolate + 1-(5'-Phosphoribosyl)-5-amino-4-imidazolecarboxamide <=> Tetrahydrofolate + 1-(5'-Phosphoribosyl)-5-formamido-4-imidazolecarboxamide (R04560, EC 2.1.2.3). Catalysed by phosphoribosylaminoimidazolecarboxamide formyltransferase / IMP cyclohydrolase: purH (PSH97_02940).
11. 1-(5'-Phosphoribosyl)-5-formamido-4-imidazolecarboxamide <=> IMP. IMP + H2O <=> 1-(5'-Phosphoribosyl)-5-formamido-4-imidazolecarboxamide (R01127, EC 3.5.4.10). Catalysed by phosphoribosylaminoimidazolecarboxamide formyltransferase / IMP cyclohydrolase: purH.

## Reaction sequence 2 (genes listed for only part of it)
1. AMP => IMP. Reaction R00181.
2. IMP => Inosine. IMP + H2O <=> Inosine + Orthophosphate (R01126, EC 3.1.3.5, 3.1.3.-). Catalysed by 5'-nucleotidase: PSH97_19920; 5'/3'-nucleotidase: surE (PSH97_05440); GMP/IMP 5'-nucleotidase: yrfG (PSH97_01275).
3. From the substrate of step 1: AMP => Adenosine. AMP + H2O <=> Adenosine + Orthophosphate (R00183, EC 3.1.3.5). Catalysed by 5'-nucleotidase: PSH97_19920; 5'/3'-nucleotidase: surE.
4. Adenosine => Inosine. Adenosine + H2O <=> Inosine + Ammonia (R01560, EC 3.5.4.4). Catalysed by purine-nucleoside/S-methyl-5'-thioadenosine phosphorylase / adenosine deaminase: pgeF (PSH97_23905).
5. Inosine <=> Hypoxanthine. Inosine + Orthophosphate <=> Hypoxanthine + alpha-D-Ribose 1-phosphate (R01863, EC 2.4.2.1). Catalysed by purine-nucleoside/S-methyl-5'-thioadenosine phosphorylase / adenosine deaminase: pgeF; purine/pyrimidine-nucleoside phosphorylase: PSH97_19640.
6. Hypoxanthine => Xanthine. Hypoxanthine + NAD+ + H2O <=> Xanthine + NADH + H+ (R01768, EC 1.17.1.4). Catalysed by xanthine dehydrogenase small subunit: xdhA (PSH97_09315); xanthine dehydrogenase large subunit: xdhB (PSH97_09310).
7. Xanthine => Urate. Xanthine + NAD+ + H2O <=> Urate + NADH + H+ (R02103, EC 1.17.1.4). Catalysed by xanthine dehydrogenase small subunit: xdhA; xanthine dehydrogenase large subunit: xdhB.

## Reaction sequence 3
1. IMP => Xanthosine 5'-phosphate. IMP + NAD+ + H2O <=> Xanthosine 5'-phosphate + NADH + H+ (R01130, EC 1.1.1.205). Catalysed by IMP dehydrogenase: guaB (PSH97_22535).
2. Xanthosine 5'-phosphate => GMP. ATP + Xanthosine 5'-phosphate + Ammonia <=> AMP + Diphosphate + GMP (R01230, EC 6.3.5.2). Catalysed by GMP synthase (glutamine-hydrolysing): guaA (PSH97_22530). Alternatively: ATP + Xanthosine 5'-phosphate + L-Glutamine + H2O <=> AMP + Diphosphate + GMP + L-Glutamate (R01231, EC 6.3.5.2). Catalysed by GMP synthase (glutamine-hydrolysing): guaA.
3. GMP <=> GDP. ATP + GMP <=> ADP + GDP (R00332, EC 2.7.4.8). Catalysed by guanylate kinase: gmk (PSH97_27485).
4. GDP <=> GTP. ATP + GDP <=> ADP + GTP (R00330, EC 2.7.4.6). Catalysed by nucleoside-diphosphate kinase: ndk (PSH97_22620).

## Reaction sequence 4
1. IMP => N6-(1,2-Dicarboxyethyl)-AMP. GTP + IMP + L-Aspartate <=> GDP + Orthophosphate + N6-(1,2-Dicarboxyethyl)-AMP (R01135, EC 6.3.4.4). Catalysed by adenylosuccinate synthase: PSH97_02490.
2. N6-(1,2-Dicarboxyethyl)-AMP => AMP. N6-(1,2-Dicarboxyethyl)-AMP <=> Fumarate + AMP (R01083, EC 4.3.2.2). Catalysed by adenylosuccinate lyase: purB.
3. AMP <=> ADP. ATP + AMP <=> 2 ADP (R00127, EC 2.7.4.3). Catalysed by adenylate kinase: adk (PSH97_05155).
4. ADP <=> ATP. ATP + NDP <=> ADP + Nucleoside triphosphate (R00331, EC 2.7.4.6). Catalysed by nucleoside-diphosphate kinase: ndk.

## Reaction sequence 5
1. ADP => dADP. dADP + Thioredoxin disulfide + H2O <=> Thioredoxin + ADP (R02017, EC 1.17.4.1). Catalysed by ribonucleoside-diphosphate reductase alpha chain: PSH97_07325; ribonucleoside-diphosphate reductase beta chain: PSH97_07080.
2. dADP <=> dATP. ATP + dADP <=> ADP + dATP (R01137, EC 2.7.4.6). Catalysed by nucleoside-diphosphate kinase: ndk.
3. New starting compound: GDP => dGDP. dGDP + Thioredoxin disulfide + H2O <=> GDP + Thioredoxin (R02019, EC 1.17.4.1). Catalysed by ribonucleoside-diphosphate reductase alpha chain: PSH97_07325; ribonucleoside-diphosphate reductase beta chain: PSH97_07080.
4. dGDP <=> dGTP. ATP + dGDP <=> ADP + dGTP (R01857, EC 2.7.4.6). Catalysed by nucleoside-diphosphate kinase: ndk.
5. New starting compound: CDP => dCDP. dCDP + Thioredoxin disulfide + H2O <=> Thioredoxin + CDP (R02024, EC 1.17.4.1). Catalysed by ribonucleoside-diphosphate reductase alpha chain: PSH97_07325; ribonucleoside-diphosphate reductase beta chain: PSH97_07080.
6. dCDP => dCTP. ATP + dCDP <=> ADP + dCTP (R02326, EC 2.7.4.6). Catalysed by nucleoside-diphosphate kinase: ndk.
7. New starting compound: UDP => dUDP. dUDP + Thioredoxin disulfide + H2O <=> Thioredoxin + UDP (R02018, EC 1.17.4.1). Catalysed by ribonucleoside-diphosphate reductase alpha chain: PSH97_07325; ribonucleoside-diphosphate reductase beta chain: PSH97_07080.
8. dUDP => dUTP. ATP + dUDP <=> ADP + dUTP (R02331, EC 2.7.4.6). Catalysed by nucleoside-diphosphate kinase: ndk.

## Reaction sequence 6
1. GMP => Guanosine. GMP + H2O <=> Guanosine + Orthophosphate (R01227, EC 3.1.3.5, 3.1.3.-). Catalysed by 5'-nucleotidase: PSH97_19920; 5'/3'-nucleotidase: surE; GMP/IMP 5'-nucleotidase: yrfG.
2. Guanosine <=> Guanine. Guanosine + Orthophosphate <=> Guanine + alpha-D-Ribose 1-phosphate (R02147, EC 2.4.2.1). Catalysed by purine-nucleoside/S-methyl-5'-thioadenosine phosphorylase / adenosine deaminase: pgeF; purine/pyrimidine-nucleoside phosphorylase: PSH97_19640.
3. Guanine => Xanthine. Guanine + H2O <=> Xanthine + Ammonia (R01676, EC 3.5.4.3). Catalysed by guanine deaminase: guaD (PSH97_09300).
4. Xanthine => Urate. Reaction R02103 (xdhA, xdhB), as in step 7 of reaction sequence 2.

## Reaction sequence 7 (genes listed for only part of it)
1. Xanthine => Urate. Reaction R02103 (xdhA, xdhB), as in step 7 of reaction sequence 2.
2. Urate => 5-Hydroxyisourate. Reaction R02106 or R09514.
3. 5-Hydroxyisourate => 5-Hydroxy-2-oxo-4-ureido-2,5-dihydro-1H-imidazole-5-carboxylate. 5-Hydroxyisourate + H2O <=> 5-Hydroxy-2-oxo-4-ureido-2,5-dihydro-1H-imidazole-5-carboxylate (R06601, EC 3.5.2.17). Catalysed by 5-hydroxyisourate hydrolase: uraH (PSH97_08810).
4. 5-Hydroxy-2-oxo-4-ureido-2,5-dihydro-1H-imidazole-5-carboxylate => (S)-Allantoin. 5-Hydroxy-2-oxo-4-ureido-2,5-dihydro-1H-imidazole-5-carboxylate <=> (S)-Allantoin + CO2 (R06604, EC 4.1.1.97). Catalysed by 2-oxo-4-hydroxy-4-carboxy-5-ureidoimidazoline decarboxylase: uraD (PSH97_08800).
5. (S)-Allantoin <=> Allantoate. (S)-Allantoin + H2O <=> Allantoate (R02425, EC 3.5.2.5). Catalysed by allantoinase: puuE (PSH97_08805).
6. Allantoate <=> Urea. Allantoate + H2O <=> (S)-Ureidoglycolate + Urea (R02422, EC 3.5.3.4). Catalysed by allantoicase: alc (PSH97_08795).

## Further reactions
  D-Ribose 5-phosphate => 5-Phospho-alpha-D-ribose 1-diphosphate. ATP + D-Ribose 5-phosphate <=> AMP + 5-Phospho-alpha-D-ribose 1-diphosphate (R01049, EC 2.7.6.1). Catalysed by ribose-phosphate pyrophosphokinase: PSH97_14575, PSH97_23425.
  1-(5'-Phosphoribosyl)-5-amino-4-imidazolecarboxamide <=> 5-Amino-4-imidazolecarboxyamide. 1-(5'-Phosphoribosyl)-5-amino-4-imidazolecarboxamide + Diphosphate <=> 5-Amino-4-imidazolecarboxyamide + 5-Phospho-alpha-D-ribose 1-diphosphate (R04378, EC 2.4.2.7). Catalysed by adenine phosphoribosyltransferase: PSH97_09390.
  AMP => Adenine. AMP + H2O <=> Adenine + D-Ribose 5-phosphate (R00182, EC 3.2.2.4). Catalysed by AMP nucleosidase: amn (PSH97_24380); pyrimidine/purine-5'-nucleotide nucleosidase: ppnN (PSH97_17150).
  Adenine => Hypoxanthine. Adenine + H2O <=> Hypoxanthine + Ammonia (R01244, EC 3.5.4.2). Catalysed by adenine deaminase: PSH97_03215.
  Hypoxanthine => IMP. IMP + Diphosphate <=> Hypoxanthine + 5-Phospho-alpha-D-ribose 1-diphosphate (R01132, EC 2.4.2.8). Catalysed by hypoxanthine phosphoribosyltransferase: PSH97_23320.
  dAMP <=> dADP. ATP + dAMP <=> ADP + dADP (R01547, EC 2.7.4.3). Catalysed by adenylate kinase: adk.
  dAMP <=> Deoxyadenosine. dAMP + H2O <=> Deoxyadenosine + Orthophosphate (R02088, EC 3.1.3.5). Catalysed by 5'-nucleotidase: PSH97_19920; 5'/3'-nucleotidase: surE.
  AMP <=> Adenine. AMP + Diphosphate <=> Adenine + 5-Phospho-alpha-D-ribose 1-diphosphate (R00190, EC 2.4.2.7). Catalysed by adenine phosphoribosyltransferase: PSH97_09390.
  Adenosine <=> Adenine. Adenosine + Orthophosphate <=> Adenine + alpha-D-Ribose 1-phosphate (R01561, EC 2.4.2.1). Catalysed by purine-nucleoside/S-methyl-5'-thioadenosine phosphorylase / adenosine deaminase: pgeF; purine/pyrimidine-nucleoside phosphorylase: PSH97_19640.
  Xanthine => Xanthosine 5'-phosphate. Xanthosine 5'-phosphate + Diphosphate <=> Xanthine + 5-Phospho-alpha-D-ribose 1-diphosphate (R02142, EC 2.4.2.22, 2.4.2.8). Catalysed by hypoxanthine phosphoribosyltransferase: PSH97_23320; xanthine phosphoribosyltransferase: PSH97_27315.
  Xanthosine 5'-phosphate => Xanthosine. Xanthosine 5'-phosphate + H2O <=> Xanthosine + Orthophosphate (R02719, EC 3.1.3.5). Catalysed by 5'-nucleotidase: PSH97_19920; 5'/3'-nucleotidase: surE.
  Xanthosine <=> Xanthine. Xanthosine + Orthophosphate <=> Xanthine + alpha-D-Ribose 1-phosphate (R02297, EC 2.4.2.1). Catalysed by purine/pyrimidine-nucleoside phosphorylase: PSH97_19640.
  (S)-Ureidoglycolate <=> Urea + Glyoxylate. (S)-Ureidoglycolate <=> Glyoxylate + Urea (R00776, EC 4.3.2.3). Catalysed by ureidoglycolate lyase: PSH97_08790.
  Urea => HCO3- + Ammonia. Urea + 2 H2O <=> HCO3- + 2 Ammonia (R13420, EC 3.5.1.5). Catalysed by urease subunit alpha: ureC (PSH97_02765); urease subunit beta: PSH97_02770; urease subunit gamma: ureA (PSH97_02785).
  Carbamoyl phosphate => HCO3- + Ammonia. ATP + Ammonia + HCO3- <=> ADP + Carbamoyl phosphate + H2O (R00150, EC 2.7.2.2). Catalysed by carbamate kinase: arcC (PSH97_21370).
  P1,P4-Bis(5'-adenosyl)tetraphosphate => ADP. P1,P4-Bis(5'-adenosyl)tetraphosphate + H2O <=> 2 ADP (R00125, EC 3.6.1.41). Catalysed by bis(5'-nucleosyl)-tetraphosphatase (symmetrical): PSH97_25450.
  ATP => AMP. ATP + H2O <=> AMP + Diphosphate (R00087, EC 3.6.1.9). Catalysed by nucleoside triphosphate diphosphatase: mazG (PSH97_07490).
  ATP => 3',5'-Cyclic AMP. ATP <=> 3',5'-Cyclic AMP + Diphosphate (R00089, EC 4.6.1.1). Catalysed by adenylate cyclase, class 1: PSH97_27160.
  3',5'-Cyclic AMP => AMP. 3',5'-Cyclic AMP + H2O <=> AMP (R00191, EC 3.1.4.53). Catalysed by 3',5'-cyclic-AMP phosphodiesterase: cpdA (PSH97_02330).
  ATP => dATP. ATP + Formate <=> dATP + CO2 + H2O (R11634, EC 1.1.98.6). Catalysed by ribonucleoside-triphosphate reductase (formate): PSH97_16740.
  Guanine => GMP. GMP + Diphosphate <=> Guanine + 5-Phospho-alpha-D-ribose 1-diphosphate (R01229, EC 2.4.2.22, 2.4.2.8). Catalysed by hypoxanthine phosphoribosyltransferase: PSH97_23320; xanthine phosphoribosyltransferase: PSH97_27315.
  dGTP => dGMP. dGTP + H2O <=> dGMP + Diphosphate (R01855, EC 3.6.1.-). Catalysed by XTP/dITP diphosphohydrolase: rdgB (PSH97_26370).
  dGMP <=> Deoxyguanosine. dGMP + H2O <=> Deoxyguanosine + Orthophosphate (R01968, EC 3.1.3.5). Catalysed by 5'-nucleotidase: PSH97_19920; 5'/3'-nucleotidase: surE.
  dGMP <=> dGDP. ATP + dGMP <=> ADP + dGDP (R02090, EC 2.7.4.8). Catalysed by guanylate kinase: gmk.
  N6-Succino-2-amino-2'-deoxyadenylate => dZMP. N6-Succino-2-amino-2'-deoxyadenylate <=> dZMP + Fumarate (R12851, EC 4.3.2.2). Catalysed by adenylosuccinate lyase: purB.
  dZMP => dZDP. dZMP + ATP <=> dZDP + ADP (R12852, EC 2.7.4.8). Catalysed by guanylate kinase: gmk.
  dZDP => dZTP. dZDP + ATP <=> dZTP + ADP (R12853, EC 2.7.4.6). Catalysed by nucleoside-diphosphate kinase: ndk.
  dGTP => Deoxyguanosine. dGTP + H2O <=> Deoxyguanosine + Triphosphate (R01856, EC 3.1.5.1). Catalysed by dGTPase: PSH97_19755.
  GTP => GMP. GTP + H2O <=> GMP + Diphosphate (R00426, EC 3.6.1.9). Catalysed by nucleoside triphosphate diphosphatase: mazG.
  GTP => Guanosine 3'-diphosphate 5'-triphosphate. ATP + GTP <=> AMP + Guanosine 3'-diphosphate 5'-triphosphate (R00429, EC 2.7.6.5). Catalysed by GTP pyrophosphokinase: relA (PSH97_07485); GTP diphosphokinase / guanosine-3',5'-bis(diphosphate) 3'-diphosphatase: spoT (PSH97_27495).
  Guanosine 3'-diphosphate 5'-triphosphate <=> Guanosine 3',5'-bis(diphosphate). Guanosine 3'-diphosphate 5'-triphosphate + H2O <=> Guanosine 3',5'-bis(diphosphate) + Orthophosphate (R03409, EC 3.6.1.11, 3.6.1.40). Catalysed by exopolyphosphatase / guanosine-5'-triphosphate,3'-diphosphate pyrophosphatase: ppx (PSH97_27015).
  Guanosine 3',5'-bis(diphosphate) <=> GDP. Guanosine 3',5'-bis(diphosphate) + H2O <=> GDP + Diphosphate (R00336, EC 3.1.7.2). Catalysed by GTP diphosphokinase / guanosine-3',5'-bis(diphosphate) 3'-diphosphatase: spoT.
  GTP => 3',5'-Cyclic GMP. GTP <=> 3',5'-Cyclic GMP + Diphosphate (R00434, EC 4.6.1.1). Catalysed by adenylate cyclase, class 1: PSH97_27160.
  GTP => dGTP. GTP + Formate <=> dGTP + CO2 + H2O (R11633, EC 1.1.98.6). Catalysed by ribonucleoside-triphosphate reductase (formate): PSH97_16740.
  IDP <=> ITP. ATP + IDP <=> ADP + ITP (R00722, EC 2.7.4.6). Catalysed by nucleoside-diphosphate kinase: ndk.
  ITP => IMP. ITP + H2O <=> IMP + Diphosphate (R00720, EC 3.6.1.66). Catalysed by XTP/dITP diphosphohydrolase: rdgB; nucleoside triphosphate diphosphatase: mazG.
  ADP-ribose => D-Ribose 5-phosphate. ADP-ribose + H2O <=> AMP + D-Ribose 5-phosphate (R01054, EC 3.6.1.13, 3.6.1.-). Catalysed by ADP-ribose diphosphatase: PSH97_02320; ADP compounds hydrolase: nudE (PSH97_01280).
  alpha-D-Ribose 1-phosphate <=> D-Ribose 5-phosphate (R01057, EC 5.4.2.2). Catalysed by phosphoglucomutase: pgm (PSH97_13875).
  XTP => Xanthosine 5'-phosphate. XTP + H2O <=> Xanthosine 5'-phosphate + Diphosphate (R02720, EC 3.6.1.66). Catalysed by XTP/dITP diphosphohydrolase: rdgB.
  dIDP <=> dITP. ATP + dIDP <=> ADP + dITP (R03530, EC 2.7.4.6). Catalysed by nucleoside-diphosphate kinase: ndk.
  dITP => 2'-Deoxyinosine 5'-phosphate. dITP + H2O <=> 2'-Deoxyinosine 5'-phosphate + Diphosphate (R03531, EC 3.6.1.66). Catalysed by XTP/dITP diphosphohydrolase: rdgB.
  3'-AMP => Adenosine. 3'-AMP + H2O <=> Adenosine + Orthophosphate (R01562, EC 3.1.3.6). Catalysed by 5'/3'-nucleotidase: surE.
  Guanosine 3'-phosphate => Guanosine. Guanosine 3'-phosphate + H2O <=> Guanosine + Orthophosphate (R02148, EC 3.1.3.6). Catalysed by 5'/3'-nucleotidase: surE.
  Sulfate => Adenylyl sulfate. ATP + Sulfate <=> Diphosphate + Adenylyl sulfate (R00529, EC 2.7.7.4). Catalysed by bifunctional enzyme CysN/CysC: cysN (PSH97_04285); sulfate adenylyltransferase subunit 2: cysD (PSH97_04280).
  Adenylyl sulfate => 3'-Phosphoadenylyl sulfate. ATP + Adenylyl sulfate <=> ADP + 3'-Phosphoadenylyl sulfate (R00509, EC 2.7.1.25). Catalysed by adenylylsulfate kinase: cysC (PSH97_00770), cysC (PSH97_20105); bifunctional enzyme CysN/CysC: cysN.

The pathway described above: Purine metabolism - Pseudomonas cucumis
KEGG pathway pcuc00230
Class: Metabolism > Nucleotide metabolism

## Modules complete in this genome
  De novo purine biosynthesis, PRPP + glutamine => IMP (M00048)
  Adenine ribonucleotide biosynthesis, IMP => ADP,ATP (M00049)
  Guanine ribonucleotide biosynthesis, IMP => GDP,GTP (M00050)
  Deoxyribonucleotide biosynthesis, ADP/GDP/CDP/UDP => dATP/dGTP/dCTP/dUTP (M00053)
  PRPP biosynthesis, ribose-5P => PRPP (M00005)
  Guanine ribonucleotide degradation, GMP => Urate (M00959)
  Adenine ribonucleotide degradation, AMP => Urate (M00958)
